Protein export - Zobellia galactanivorans
KEGG pathway zga03060
Organism: Zobellia galactanivorans (Prokaryotes > Bacteria > Bacteroidota > Zobellia)
Derived from the reference map by orthology, which does not show that the pathway is active here.
Class: Genetic Information Processing > Folding, sorting and degradation

[Genes]
  secY (ZOBELLIA_2530): Preprotein translocase, SecY subunit [K03076]
  secG (ZOBELLIA_1160): Protein-export membrane protein secG [K03075]
  secD (ZOBELLIA_2749): Protein-export membrane protein secD [K12257]
  yajC (ZOBELLIA_2845): Preprotein translocase subunit [K03210]
  oxaA (ZOBELLIA_554): Inner membrane protein oxaA [K03217]
  secA (ZOBELLIA_2942): Preprotein translocase subunit secA [K03070; EC 7.4.2.8]
  ffh (ZOBELLIA_2569): Signal recognition particle protein (SRP) [K03106; EC 3.6.5.4]
  ftsY (ZOBELLIA_592): Cell division protein FtsY [K03110]
  tatA (ZOBELLIA_1728): Sec-independent protein translocase TatA [K03116]
  tatA (ZOBELLIA_726): Sec-independent protein translocase [K03116]
  tatC (ZOBELLIA_2952): Sec-independent protein translocase [K03118]
  lepB (ZOBELLIA_3708): Signal peptidase I, family S26 [K03100; EC 3.4.21.89]
  lspA (ZOBELLIA_1446): Signal peptidase II, family A8 [K03101; EC 3.4.23.36]
